One subsystem of Gut microbiome atlas model msp_0632, a genome-scale metabolic model of unclassified Ruminococcaceae (metagenomic species pangenome msp_0632): 4 reactions.
The model file names no subsystems; reactions are grouped by the subsystem or pathway that their identifiers have in BiGG, VMH, KEGG or MetaCyc, so a group may be only a fragment of its pathway.

reaction | equation | compartment | EC | gene rule | PMID
glutathione hydralase (periplasmic) | H2O + GSH <-> L-Glutamate + Cys-Gly | cytosol | 2.3.2.2, 3.4.11.4 | - | -
membrane alanyl aminopeptidase | H2O + Cys-Gly <-> Glycine + L-Cysteine | cytosol | 3.4.11.2, 3.4.11.1, 3.4.11.23, 3.4.13.3 | - | -
2'-deoxyribonucleoside-diphosphate:tryparedoxin-disulfide | H2O + 2'-Deoxyribonucleoside diphosphate + Tryparedoxin disulfide -> 2 H+ + Ribonucleoside diphosphate + Tryparedoxin | cytosol | 1.17.4.1 | - | -
2'-deoxyribonucleoside-diphosphate:trypanothione-disulfide | TSH + Ribonucleoside diphosphate -> H2O + TSST + 2'-Deoxyribonucleoside diphosphate | cytosol | 1.17.4.1 | - | -

Subsystem: Glutathione metabolism